MapMan bin: Chromatin organisation > histone chaperone activities
Species: Quercus lobata
Database: MapMan bin assignment (PLAZA 5.0)
Identifier: 12.2
Parent bin: Chromatin organisation
Child terms with annotated genes: Chromatin organisation > histone chaperone activities > CAF1 histone chaperone complex (10); Chromatin organisation > histone chaperone activities > FACT histone chaperone complex (3); Chromatin organisation > histone chaperone activities > HIRA histone chaperone complex (2); Chromatin organisation > histone chaperone activities > histone chaperone (ASF1) (4); Chromatin organisation > histone chaperone activities > histone chaperone (NASP) (1); Chromatin organisation > histone chaperone activities > histone chaperone (NAP) (4); Chromatin organisation > histone chaperone activities > histone chaperone (NRP) (2)

Chromatin organisation > histone chaperone activities > CAF1 histone chaperone complex (10):
- QL01p051710
- QL93p0284_0007
- FAS2 (Transducin/WD40 repeat-like superfamily protein)
- QL08p063032
- LOC115976106 (WD-40 repeat-containing protein MSI4-like)
- LOC115991993 (chromatin assembly factor 1 subunit FAS1-like)
- QL11p050254
- LOC115991984 (chromatin assembly factor 1 subunit FAS1-like)
- LOC115992760 (WD-40 repeat-containing protein MSI4-like)
- MSI1 (Transducin/WD40 repeat-like superfamily protein)

Chromatin organisation > histone chaperone activities > FACT histone chaperone complex (3):
HMG, LOC115968871, LOC115979616

Chromatin organisation > histone chaperone activities > HIRA histone chaperone complex (2):
- LOC115970727 (Tetratricopeptide repeat (TPR)-like superfamily protein)
- QL01p012653

Chromatin organisation > histone chaperone activities > histone chaperone (ASF1) (4):
LOC115988415, LOC115993627, QL01p002834, QL02p049314

Chromatin organisation > histone chaperone activities > histone chaperone (NASP) (1):
- LOC115994552 (Tetratricopeptide repeat (TPR)-like superfamily protein)

Chromatin organisation > histone chaperone activities > histone chaperone (NAP) (4):
LOC115988357, QL05p011672, QL09p047310, QL02p062331

Chromatin organisation > histone chaperone activities > histone chaperone (NRP) (2):
- LOC115976857 (NAP1-related protein 2-like)
- QL10p016583
